Pathway: Virion - Flavivirus and Alphavirus - Rhinopithecus roxellana (golden snub-nosed monkey)
KEGG pathway rro03264
Organism: Rhinopithecus roxellana (golden snub-nosed monkey) (Eukaryotes > Animals > Mammals > Primates)
Genes are placed on KEGG's reference pathway by orthology. The organism may not use every step.
Class: Genetic Information Processing > Information processing in viruses

Genes
- TYRO3 (104666905): tyrosine-protein kinase receptor TYRO3 [K05116; EC 2.7.10.1]
- 104679472: CD209 antigen isoform X1 [K06563]
- 104679474: CD209 antigen-like protein 2 isoform X2 [K06563]
- PHB1 (104659801): prohibitin [K17080]
- 104679476: prohibitin-like isoform X1 [K17080]
- HAVCR1 (104678765): hepatitis A virus cellular receptor 1 [K20413]
- MXRA8 (104655750): matrix remodeling-associated protein 8 [K24402]
